Glycine, serine, alanine, and threonine metabolism in Formivibrio citricus DSM 6150
Subsystem of EMBL GEMs Formivibrio citricus DSM 6150, a genome-scale metabolic model of Formivibrio citricus DSM 6150. It holds 3 reactions and 4 genes.
The model file names no subsystems; reactions are grouped by the subsystem or pathway that their identifiers have in BiGG, VMH, KEGG or MetaCyc, so a group may be only a fragment of its pathway.

- L-Homoserine + NAD+ <=> L-Aspartate 4-semialdehyde + H+ + NADH in the cytosol. HSDx (EC 1.1.1.3), encoded by WP_091189981.1.
- L-Allo-threonine => Acetaldehyde + Glycine in the cytosol. L-allo-Threonine Aldolase (EC 4.1.2.5), encoded by WP_091191096.1 or WP_091191466.1 or WP_091196112.1.
- L-Threonine => Acetaldehyde + Glycine in the cytosol. Threonine aldolase (EC 4.1.2.5), encoded by WP_091191096.1 or WP_091191466.1 or WP_091196112.1.

Genes: WP_091189981.1, WP_091191096.1, WP_091191466.1, WP_091196112.1